Organism: Esox lucius. Proteins placed by automatic annotation (unreviewed entries).

Member: glycine hydroxymethyltransferase (EC 2.1.2.1). Genes: SHMT1 (A0A3P8Y6B2), SHMT2 (A0A3P9AEV8)
  (6R)-5,10-methylene-5,6,7,8-tetrahydrofolate + glycine + H2O = (6S)-5,6,7,8-tetrahydrofolate + L-serine [RHEA:15481]
Member: methylenetetrahydrofolate reductase (NADPH) (EC 1.5.1.53); methylenetetrahydrofolate reductase [NAD(P)H] (EC 1.5.1.20). Genes: MTHFR (A0A3P8ZS59)
  (6S)-5-methyl-5,6,7,8-tetrahydrofolate + NADP(+) = (6R)-5,10-methylene-5,6,7,8-tetrahydrofolate + NADPH + H(+) [RHEA:19817]
Member: methenyltetrahydrofolate cyclohydrolase (EC 3.5.4.9); formate--tetrahydrofolate ligase (EC 6.3.4.3). Genes: ENSELUG00000004053.3 (A0A3P8XDL1), ENSELUG00000016650.3 (A0A3P8YJW9)
  (6R)-5,10-methenyltetrahydrofolate + H2O = (6R)-10-formyltetrahydrofolate + H(+) [RHEA:23700]
  (6S)-5,6,7,8-tetrahydrofolate + formate + ATP = (6R)-10-formyltetrahydrofolate + ADP + phosphate [RHEA:20221]
Other members. Genes: ENSELUG00000017415.3 (A0A3P9AAF5)

Pathway: tetrahydrofolate interconversion (one-carbon metabolism) in Esox lucius.
